Organism: Zostera marina
Source: ZmarinaCyc enzyme list, placed on PMN pathways by enzyme name (computationally predicted pathway/genome database)

Reaction steps:
1. UDP-β-L-rhamnose + pelargonidin-3-O-β-D-glucoside => pelargonidin-3-O-rutinoside + UDP + H+ (EC 2.4.1.-)
   no enzyme is linked to this step in the database
2. UDP-α-D-glucose + pelargonidin-3-O-rutinoside => pelargonidin-3-O-rutinoside-5-O-β-D-glucoside + UDP + H+ (EC 2.4.1.116)
   no enzyme is linked to this step in the database
3. pelargonidin-3-O-β-D-glucoside + UDP-α-D-glucose => pelargonidin-3,5-di-O-β-D-glucoside + UDP (EC 2.4.1)
   no enzyme is linked to this step in the database
4. pelargonidin-3-O-β-D-glucoside + malonyl-CoA => pelargonidin-3-O-(6-O-malonyl-β-D-glucoside) + coenzyme A (EC 2.3.1.171)
   enzyme: pelargonidin 3-O-glucoside 6\"-O-malonyltransferase, encoded by Zosma01g17350, Zosma01g06100
5. pelargonidin-3-O-β-D-glucoside + (E)-caffeoyl-CoA => pelargonidin 3-O-β-D-caffeoylglucoside + pelargonidin 3-O-β-D-caffeoylglucoside + coenzyme A (EC 2.3.1)
   no enzyme is linked to this step in the database
6. (E)-4-coumaroyl-CoA + pelargonidin-3-O-β-D-glucoside => pelargonidin 3-O-β-D-p-coumaroylglucoside + coenzyme A (EC 2.3.1.-)
   no enzyme is linked to this step in the database

Genes (2): Zosma01g17350, Zosma01g06100

This is the pathway pelargonidin conjugates biosynthesis

Identifier: PWY-5139
Pathway class: Anthocyanin Biosynthesis
Part of: superpathway of anthocyanin biosynthesis (from pelargonidin 3-O-glucoside)
Linked pathways: pelargonidin-3,5-di-O-β-D-glucoside -> salvianin biosynthesis
Expected taxonomic range: Magnoliopsida
Expected taxonomic range: Magnoliopsida
References: PMID 10066805, 10845463, 12481098, 11905966, 751641, 680134

Summary (from the reference record of this pathway):
General background: Anthocyanins are produced in two distinguished sets of reactions, the first one (early-stage) leading to the first stable anthocyanidin, i.e. anthocyanidin-3-O-glucosides (anthocyanin biosynthesis) and the second one (late-stage) comprising further modification of those compounds such as glycosylation, acylation and methylation (this pathway). These late-stage reactions are concerned with fine adjustment for a variety of floral color which is diverse and less understood than the steps involved in the early-stage reactions [PMID 10066805] [PMID 10845463]. The decoration of pelargonidin (this pathway) is typical for a variety of plants such as Perilla frutescens, Verbena hybrida, Silene dioica [PMID 10066805] and Dahlia variabilis [PMID 12481098]. Many of the above mentioned plants are characterized by anthocyanins that are intermediately 5-O-glucosylated. About the pathway: All the modifications of the anthocyanidin-3-O-glucosides contribute to the stability of the anthocyanins and/or the refinement of the colors which appear in flowers and fruits. The 5-O-glucosylation of anthocyanidin-3-O-glucosides, catalyzed by the anthocyanin 5-O-glucosyltransferase (5-GT) does not significantly change the color of anthocyanins but is important for further modification of anthocyanin molecules [PMID 11905966] [PMID 10066805]. It has been discussed that these modifications increase the stability and color variation towards purple hues by inter- and intramolecular stacking of the anthocyanins with polyphenols. A significant contribution to intensification of color and color shift towards blue is accomplished by aromatic acylation with hydroxycinnamic acids of the anthocyanin molecules due to a bathochromic shift. The enzyme catalyzing this step, anthocyanin 3-O-glucoside-6"-O-acyltransferase has been characterized in Perilla frutescens [PMID 10845463]. The exact metabolic succession of aromatic acylation (C-ring 3-position, A-ring 5-position) of the anthocyanin glucosides (mono-, diglucoside) is not known and may depend on the species involved (compare salvianin biosynthesis and gentiodelphin biosynthesis). The other type of acylation that commonly contributes to furnish anthocyanins and many other secondary metabolites, i.e. aliphatic acylation, such as malonylation is thought to enhance pigment solubility in water, protect the anthocyanins from enzymatic degradation and facilitates the uptake of anthocyanins into vacuoles. The malonylation of anthocyanins, for instance catalyzed by the anthocyanidin 3-O-glucoside-6"-O-malonyltransferase [PMID 12481098] generally occurs under strict regiocontrol during the late stage of their biosynthesis. Other modifications of the anthocyanins involve further glycosylations catalyzed by anthocyanidin 3-O-glucoside-6"-O-rhamnosyltransferase and anthocyanidin 3-O-rutinoside-5-O-glucosyltransferase [PMID 751641]. Rhamnosylation appears to be a frequent step altering the structure of compounds and the nucleoside has been shown to be produced in plants, e.g. in red campion [PMID 680134].
